Oxidative phosphorylation in Roseitalea porphyridii

Class: Energy metabolism. Proteins placed by automatic annotation (unreviewed entries).

Member: cytochrome-c oxidase (EC 7.1.1.9). Genes: ctaD (E0E05_02745, A0A4P6UZ53), ctaD (E0E05_04825, A0A4P6V046), ccoN (E0E05_11980, A0A4P6V3B7)
  4 Fe(II)-[cytochrome c] + O2 + 8 H(+)(in) = 4 Fe(III)-[cytochrome c] + 2 H2O + 4 H(+)(out) [RHEA:11436]
Other members. Genes: ccoP (E0E05_11995, A0A4P6V3M9)
